Organism: Zea mays NC350
Source: MaizeGDB_E2P2_NC350 E2P2 pathway table (computationally predicted pathway/genome database)

Steps:
1. H+ + nitrate + NADH => nitrite + H2O + NAD+ (EC 1.7.1.1)
   enzyme: nitrate reductase (NADH), encoded by Zm00036ab038640, Zm00036ab182040, Zm00036ab251490
2. nitrite + 6 reduced ferredoxin [iron-sulfur] cluster + 8 H+ => ammonium + 2 H2O + 6 oxidized ferredoxin [iron-sulfur] cluster (EC 1.7.7.1)
   enzyme: ferredoxin--nitrite reductase, encoded by Zm00036ab199260, Zm00036ab262060
3. ammonium + L-glutamate + ATP => H+ + L-glutamine + ADP + phosphate (EC 6.3.1.2)
   enzyme: glutamine synthetase, encoded by Zm00036ab009640, Zm00036ab048500, Zm00036ab056880, Zm00036ab066750, Zm00036ab195950, Zm00036ab259920, Zm00036ab330020, Zm00036ab410790, Zm00036ab445250

Genes (14): Zm00036ab038640, Zm00036ab182040, Zm00036ab251490, Zm00036ab199260, Zm00036ab262060, Zm00036ab009640, Zm00036ab048500, Zm00036ab056880, Zm00036ab066750, Zm00036ab195950, Zm00036ab259920, Zm00036ab330020, Zm00036ab410790, Zm00036ab445250

Pathway name: nitrate reduction II (assimilatory)

Identifier: PWY-381
Synonyms: nitrate assimilation
Pathway class: Nitrate Reduction
Evidence in the reference record: computational

Summary (from the reference record of this pathway):
In plants, nitrate is an important source of nitrogen. Nitrate assimilation begins with the uptake of nitrate from the soil by the root. Root epidermal and cortical cells are the first to actively transport nitrate into their cytosols. Nitrate then crosses the endodermis of the root and is released into the xylem. After long distance transport up the xylem, nitrate is again actively transported into the cells of the leaf. Once in the cell, nitrate can be stored in the vacuole (due to toxicity) or reduced to nitrite by the enzyme nitrate reductase (NR). Nitrite is transported into the chloroplast, where it is reduced to ammonia by nitrite reductase (NiR). The final step of the pathway is the incorporation of ammonia into glutamine by glutamine synthetase.
